Tetrahydrofolate interconversion in Oncorhynchus kisutch

Class: One-carbon metabolism. Proteins placed by automatic annotation (unreviewed entries).

Member: glycine hydroxymethyltransferase (EC 2.1.2.1). Genes: SHMT2 (A0A8C7HQX0), shmt1 (A0A8C7K615), SHMT1 (A0A8C7KEK5)
  (6R)-5,10-methylene-5,6,7,8-tetrahydrofolate + glycine + H2O = (6S)-5,6,7,8-tetrahydrofolate + L-serine [RHEA:15481]
Member: methylenetetrahydrofolate reductase (NADPH) (EC 1.5.1.53); methylenetetrahydrofolate reductase [NAD(P)H] (EC 1.5.1.20). Genes: MTHFR (A0A8C7HU29)
  (6S)-5-methyl-5,6,7,8-tetrahydrofolate + NADP(+) = (6R)-5,10-methylene-5,6,7,8-tetrahydrofolate + NADPH + H(+) [RHEA:19817]
Member: formate--tetrahydrofolate ligase (EC 6.3.4.3). Genes: MTHFD1L (A0A8C7FRS1)
  (6S)-5,6,7,8-tetrahydrofolate + formate + ATP = (6R)-10-formyltetrahydrofolate + ADP + phosphate [RHEA:20221]
Member: methenyltetrahydrofolate cyclohydrolase (EC 3.5.4.9); formate--tetrahydrofolate ligase (EC 6.3.4.3). Genes: MTHFD1 (A0A8C7GRN9)
  (6R)-5,10-methenyltetrahydrofolate + H2O = (6R)-10-formyltetrahydrofolate + H(+) [RHEA:23700]
  (6S)-5,6,7,8-tetrahydrofolate + formate + ATP = (6R)-10-formyltetrahydrofolate + ADP + phosphate [RHEA:20221]
Other members. Genes: MTHFD1L (A0A8C7FR31)
